Pathway: Glyoxylate and dicarboxylate metabolism - Saccharolobus caldissimus
KEGG pathway scas00630
Organism: Saccharolobus caldissimus (Prokaryotes > Archaea > Thermoproteota > Saccharolobus)
Genes are placed on KEGG's reference pathway by orthology. The organism may not use every step.
Class: Metabolism > Carbohydrate metabolism

Propanoyl-CoA metabolism, propanoyl-CoA => succinyl-CoA (module M00741, complete in this genome):
1) Propanoyl-CoA => (S)-Methylmalonyl-CoA. ATP + Propanoyl-CoA + HCO3- <=> ADP + Orthophosphate + (S)-Methylmalonyl-CoA (R01859, EC 6.4.1.3). Catalysed by acetyl-CoA/propionyl-CoA carboxylase: SACC_18290; acetyl-CoA/propionyl-CoA carboxylase: SACC_18310; biotin carboxyl carrier protein: SACC_18300.
2) (S)-Methylmalonyl-CoA => (R)-Methylmalonyl-CoA. (R)-Methylmalonyl-CoA <=> (S)-Methylmalonyl-CoA (R02765, EC 5.1.99.1). Catalysed by methylmalonyl-CoA/ethylmalonyl-CoA epimerase: SACC_18710.
3) (R)-Methylmalonyl-CoA <=> Succinyl-CoA (R00833, EC 5.4.99.2). Catalysed by methylmalonyl-CoA mutase, N-terminal domain: SACC_18720; methylmalonyl-CoA mutase, C-terminal domain: SACC_20130.

Glyoxylate cycle (module M00012, partly present):
1) Acetyl-CoA + Oxaloacetate <=> Citrate. Citrate + CoA <=> Acetyl-CoA + H2O + Oxaloacetate (R00351, EC 2.3.3.1, 2.3.3.5). Catalysed by citrate synthase: SACC_18370, SACC_22500.
2) Citrate <=> cis-Aconitate. Citrate <=> cis-Aconitate + H2O (R01325, EC 4.2.1.3). Catalysed by aconitate hydratase: SACC_09860.
3) cis-Aconitate <=> Isocitrate. Isocitrate <=> cis-Aconitate + H2O (R01900, EC 4.2.1.3). Catalysed by aconitate hydratase: SACC_09860.
4) Isocitrate => Glyoxylate. Reaction R00479. No gene is listed for this step.
5) Acetyl-CoA + Glyoxylate <=> (S)-Malate. (S)-Malate + CoA <=> Acetyl-CoA + H2O + Glyoxylate (R00472, EC 2.3.3.9). Catalysed by malate synthase: SACC_13440.
6) (S)-Malate <=> Oxaloacetate. (S)-Malate + NAD+ <=> Oxaloacetate + NADH + H+ (R00342, EC 1.1.1.37). Catalysed by malate dehydrogenase: SACC_22460.

Further reactions:
  Acetyl-CoA => Acetoacetyl-CoA. 2 Acetyl-CoA <=> CoA + Acetoacetyl-CoA (R00238, EC 2.3.1.9). Catalysed by acetyl-CoA C-acetyltransferase: SACC_13330, SACC_13340, SACC_14420, SACC_19140, SACC_22910, SACC_29410.
  (R)-3-Hydroxybutanoyl-CoA => Crotonoyl-CoA. (R)-3-Hydroxybutanoyl-CoA <=> Crotonoyl-CoA + H2O (R03027, EC 4.2.1.55). Catalysed by 3-hydroxybutyryl-CoA dehydratase: SACC_10450.
  (2S)-Ethylmalonyl-CoA <=> (2R)-Ethylmalonyl-CoA (R09979, EC 5.1.99.1). Catalysed by methylmalonyl-CoA/ethylmalonyl-CoA epimerase: SACC_18710.
  2-Phosphoglycolate => Glycolate. 2-Phosphoglycolate + H2O <=> Glycolate + Orthophosphate (R01334, EC 3.1.3.18). Catalysed by phosphoglycolate phosphatase: SACC_00230.
  Glycolate + Oxygen <=> Glyoxylate + Hydrogen peroxide (R00475, EC 1.1.3.15). Catalysed by glycolate dehydrogenase FAD-linked subunit: SACC_11010, SACC_21140.
  Glycine => L-Serine. 5,10-Methylenetetrahydrofolate + Glycine + H2O <=> Tetrahydrofolate + L-Serine (R00945, EC 2.1.2.1). Catalysed by glycine hydroxymethyltransferase: SACC_04370.
  Glycine => Ammonia. Glycine + Tetrahydrofolate + NAD+ <=> 5,10-Methylenetetrahydrofolate + Ammonia + CO2 + NADH + H+ (R01221, EC 1.4.1.27). Catalysed by glycine cleavage system P protein (glycine dehydrogenase) subunit 1: SACC_08080; glycine cleavage system P protein (glycine dehydrogenase) subunit 2: SACC_08070; dihydrolipoyl dehydrogenase: SACC_10130, SACC_21280, SACC_22250, SACC_24690; glycine cleavage system T protein (aminomethyltransferase): SACC_08090; glycine cleavage system H protein: SACC_08100, SACC_09640, SACC_09960.
  Formate <=> CO2. Formate + NAD+ <=> H+ + CO2 + NADH (R00519, EC 1.17.1.9). Catalysed by formate dehydrogenase major subunit: SACC_16030, SACC_25200.
  Glycolate => Glyoxylate. Glycolate + Acceptor <=> Glyoxylate + Reduced acceptor (R00476, EC 1.1.99.14). Catalysed by glycolate dehydrogenase FAD-linked subunit: SACC_11010, SACC_21140.
  L-Glutamate => L-Glutamine. ATP + L-Glutamate + Ammonia <=> ADP + Orthophosphate + L-Glutamine (R00253, EC 6.3.1.2). Catalysed by glutamine synthetase: SACC_02770, SACC_18540, SACC_22210.
  D-Glycerate => 2-Phospho-D-glycerate. D-Glycerate + ATP <=> 2-Phospho-D-glycerate + ADP (R08572, EC 2.7.1.165). Catalysed by glycerate 2-kinase: SACC_03160.
  Acetate => Acetyl-CoA. ATP + Acetate + CoA <=> AMP + Diphosphate + Acetyl-CoA (R00235, EC 6.2.1.1). Catalysed by acetyl-CoA synthetase: SACC_12560, SACC_13310, SACC_13400, SACC_13980, SACC_14490, SACC_14530, SACC_16630, SACC_20610, SACC_29550.

Compounds on the reference map, across all species:
Oxygen; CO2; Ammonia; Pyruvate; Acetyl-CoA; L-Glutamate; 2-Oxoglutarate; Hydrogen peroxide; Acetate; Oxaloacetate; Glycine; Succinate; Glyoxylate; Formate; L-Glutamine; L-Serine; Succinyl-CoA; Propanoyl-CoA; Glycerone phosphate; Butanoyl-CoA; (S)-Malate; Citrate; Glycolate; Hydroxypyruvate; 3-Phospho-D-glycerate; Oxalate; D-Glycerate; Glycolaldehyde; Isocitrate; Oxalyl-CoA; Acetoacetyl-CoA; cis-Aconitate; meso-Tartaric acid; 2-Phospho-D-glycerate; (S)-Methylmalonyl-CoA; Formyl-CoA; Crotonoyl-CoA; Pentanoyl-CoA; (R,R)-Tartaric acid; Dihydroxyfumarate; 2-Phosphoglycolate; 4-Hydroxy-2-oxoglutarate; 2-Hydroxy-3-oxopropanoate; D-Ribulose 1,5-bisphosphate; (R)-Methylmalonyl-CoA; Ethylene glycol; Mesaconate; 3-Ethylmalate; 3-Oxalomalate; 3-Propylmalate; Formyl phosphate; 2-Hydroxy-3-oxoadipate; 2-Hydroxy-3-oxosuccinate; trans-2,3-Epoxysuccinate; (R)-3-Hydroxybutanoyl-CoA; L-threo-3-Methylaspartate; L-Malyl-CoA; L-erythro-3-Methylmalyl-CoA; 2-Methylfumaryl-CoA; N-Formylderivatives; (2S)-Ethylmalonyl-CoA; (2S)-Methylsuccinyl-CoA; (2R)-Ethylmalonyl-CoA; D-Ribulose 1-phosphate

Modules complete in this genome:
  Propanoyl-CoA metabolism, propanoyl-CoA => succinyl-CoA (M00741)
  Glycine cleavage system (M00621)

Related pathways:
  Glycolysis / Gluconeogenesis; Citrate cycle (TCA cycle); Pentose phosphate pathway; Ascorbate and aldarate metabolism; Fatty acid degradation; Purine metabolism; Alanine, aspartate and glutamate metabolism; Glycine, serine and threonine metabolism; Pyruvate metabolism; Carbon fixation by Calvin cycle; Vitamin B6 metabolism; Nitrogen metabolism
